Organism: Eutrema salsugineum
Source: EsalsugineumCyc enzyme list, placed on PMN pathways by enzyme name (computationally predicted pathway/genome database)
The source copy stores no step order; order and directions below are inferred from shared metabolites.

Reaction steps:
1. L-glutamate + H+ => 4-aminobutanoate + CO2 (EC 4.1.1.15)
   enzyme: glutamate decarboxylase A, encoded by THHALV10013317M.G, THHALV10013336M.G, THHALV10020596M.G, THHALV10004080M.G, THHALV10019820M.G, THHALV10002298M.G
2. 4-aminobutanoate + 2-oxoglutarate => succinate semialdehyde + L-glutamate (EC 2.6.1.19)
   enzyme: 4-aminobutyrate aminotransferase, encoded by THHALV10020531M.G, THHALV10020563M.G
3. succinate semialdehyde + H2O + NAD+ => succinate + NADH + 2 H+ (EC 1.2.1.24)
   enzyme: succinate semialdehyde dehydrogenase (NAD+), encoded by THHALV10018394M.G
4. 2 L-glutamate + 2 oxidized ferredoxin [iron-sulfur] cluster <=> 2-oxoglutarate + L-glutamine + 2 reduced ferredoxin [iron-sulfur] cluster + 2 H+ (EC 1.4.7.1)
   enzyme: glutamate dehydrogenase (ferredoxin), encoded by THHALV10012425M.G, THHALV10016134M.G

Genes (11): THHALV10013317M.G, THHALV10013336M.G, THHALV10020596M.G, THHALV10004080M.G, THHALV10019820M.G, THHALV10002298M.G, THHALV10020531M.G, THHALV10020563M.G, THHALV10018394M.G, THHALV10012425M.G, THHALV10016134M.G

This is the pathway GABA shunt II

Identifier: PWY-8346
Pathway class: 4-Aminobutanoate Degradation; L-glutamate Degradation
Sub-pathways: 4-aminobutanoate degradation I
Expected taxonomic range: Viridiplantae; Cyanobacteriota
